One subsystem of Kluyveromyces_lactis (Yeast-Species-GEMs, models), a genome-scale metabolic model of Kluyveromyces lactis: 3 reactions and 7 genes.

1. enolase, EC 4.2.1.11
   2-phospho-D-glyceric acid ⇌ H2O + phosphoenolpyruvate  (cytoplasm)
   Genes: ERR2 or ENO1 or ENO2 or ERR3 or ERR1

2. phosphofructokinase, EC 2.7.1.11
   ATP + D-fructose 6-phosphate → ADP + D-fructose 1,6-bisphosphate + H+  (cytoplasm)
   Genes: PFK2 or (PFK1 and PFK2)

3. phosphofructokinase (s7p), EC 2.7.1.11
   ATP + sedoheptulose 7-phosphate → ADP + H+ + sedoheptulose 1,7-bisphosphate  (cytoplasm)
   Genes: PFK2 or (PFK1 and PFK2)

Genes: ERR2, ENO1, ENO2, ERR3, ERR1, PFK2, PFK1

Subsystem: RNA degradation